L-threonine biosynthesis in Methanosarcina vacuolata Z-761

Class: Amino-acid biosynthesis. Proteins placed by automatic annotation (unreviewed entries).

Sub-pathway: L-threonine from L-aspartate
Step 1 of 5: aspartate kinase (EC 2.7.2.4). Genes: MSVAZ_3379 (A0A0E3QA05)
  L-aspartate + ATP = 4-phospho-L-aspartate + ADP [RHEA:23776]
Step 5 of 5: threonine synthase (EC 4.2.3.1). Genes: MSVAZ_1246 (A0A0E3Q4N1)
  O-phospho-L-homoserine + H2O = L-threonine + phosphate [RHEA:10840]

Not placed at a step:
Other members. Genes: MSVAZ_0303 (A0A0E3Q2L2), MSVAZ_2466 (A0A0E3Q7W6)
